# Glycerolipid metabolism - Micrococcus sp. KBS0714
KEGG pathway mick00561
Organism: Micrococcus sp. KBS0714 (Prokaryotes > Bacteria > Actinomycetota > Micrococcus)
The steps and any description are KEGG's general ones. This genome's genes are matched to them by orthology.
Class: Metabolism > Lipid metabolism

Reactions:
* 1-Acyl-sn-glycerol 3-phosphate => Phosphatidate. Phosphatidate + CoA <=> 1-Acyl-sn-glycerol 3-phosphate + Acyl-CoA (R02241, EC 2.3.1.51). Catalysed by 1-acyl-sn-glycerol-3-phosphate acyltransferase: B1A86_00005575, B1A86_00006845.
* sn-Glycerol 3-phosphate => Glycerol. sn-Glycerol 3-phosphate + H2O <=> Glycerol + Orthophosphate (R00841, EC 3.1.3.21). Catalysed by glycerol-1-phosphatase: B1A86_00007100.
* Glycerol => sn-Glycerol 3-phosphate. ATP + Glycerol <=> ADP + sn-Glycerol 3-phosphate (R00847, EC 2.7.1.30). Catalysed by glycerol kinase: glpK (B1A86_00011315).
* 1,2-Diacyl-sn-glycerol => Phosphatidate. ATP + 1,2-Diacyl-sn-glycerol <=> ADP + Phosphatidate (R02240, EC 2.7.1.107). Catalysed by diacylglycerol kinase (ATP): B1A86_00000310.
* D-Glyceraldehyde <=> D-Glycerate. D-Glyceraldehyde + NAD+ + H2O <=> D-Glycerate + NADH + H+ (R01752, EC 1.2.1.3). Catalysed by aldehyde dehydrogenase (NAD+): B1A86_00010165, B1A86_00000265.
* D-Glycerate => 2-Phospho-D-glycerate. D-Glycerate + ATP <=> 2-Phospho-D-glycerate + ADP (R08572, EC 2.7.1.165). Catalysed by glycerate 2-kinase: B1A86_00008065.
